A KEGG organism pathway
Organism: Paraburkholderia caledonica (Prokaryotes > Bacteria > Betaproteobacteria > Paraburkholderia)
Derived from the reference map by orthology, which does not show that the pathway is active here.
Only part of this genome's gene assignments is listed here.

## Reactions
* 2-Methoxy-6-all-trans-polyprenyl-1,4-benzoquinol => 5-Methoxy-2-methyl-3-(all-trans-polyprenyl)benzene-1,4-diol. S-Adenosyl-L-methionine + 2-Methoxy-6-all-trans-polyprenyl-1,4-benzoquinol <=> S-Adenosyl-L-homocysteine + 5-Methoxy-2-methyl-3-(all-trans-polyprenyl)benzene-1,4-diol (R09737, EC 2.1.1.201). Catalysed by demethylmenaquinone methyltransferase / 2-methoxy-6-polyprenyl-1,4-benzoquinol methylase: CUJ87_01900.
* Demethylmenaquinol => Menaquinol. Demethylmenaquinol + S-Adenosyl-L-methionine <=> Menaquinol + S-Adenosyl-L-homocysteine (R09736, EC 2.1.1.163). Catalysed by demethylmenaquinone methyltransferase / 2-methoxy-6-polyprenyl-1,4-benzoquinol methylase: CUJ87_01900.
* 4-Hydroxy-3-polyprenylbenzoate => 2-Polyprenylphenol. 2-Polyprenylphenol + CO2 <=> 4-Hydroxy-3-polyprenylbenzoate (R04985, EC 4.1.1.98). Catalysed by flavin prenyltransferase: CUJ87_15380, CUJ87_20640, CUJ87_21065.
* 2-Polyprenyl-6-methoxy-1,4-benzoquinone + S-Adenosyl-L-methionine <=> 2-Polyprenyl-3-methyl-6-methoxy-1,4-benzoquinone + S-Adenosyl-L-homocysteine (R08774). Catalysed by demethylmenaquinone methyltransferase / 2-methoxy-6-polyprenyl-1,4-benzoquinol methylase: CUJ87_01900.

Name of this pathway: Ubiquinone and other terpenoid-quinone biosynthesis - Paraburkholderia caledonica
KEGG pathway pcj00130
Class: Metabolism > Metabolism of cofactors and vitamins

Ubiquinone (UQ), also called coenzyme Q, and plastoquinone (PQ) are electron carriers in oxidative phosphorylation and photosynthesis, respectively. The quinoid nucleus of ubiquinone is derived from the shikimate pathway; 4-hydroxybenzoate is directly formed from chorismate in bacteria, while it can be formed from either chorismate or tyrosine in yeast. The following biosynthesis of terpenoid moiety involves reactions of prenylation, decarboxylation, and three hydroxylations alternating with three methylations. The order of these reactions are somewhat different between bacteria and yeast. Phylloquinone (vitamin K1), menaquinone (vitamin K2), and tocopherol (vitamin E) are fat-soluble vitamins. Phylloquinone is a compound present in all photosynthetic plants serving as a cofactor for photosystem I-mediated electron transport. Menaquinone is an obligatory component of the electron-transfer pathway in bacteria.

## Modules complete in this genome
* Ubiquinone biosynthesis, prokaryotes, chorismate (+ polyprenyl-PP) => ubiquinol (M00117)
